A KEGG organism pathway
Organism: Symbiobacterium thermophilum (Prokaryotes > Bacteria > Clostridia > Symbiobacterium)
Derived from the reference map by orthology, which does not show that the pathway is active here.

## Reaction sequence 1
Step 1: Pyruvate + Thiamin diphosphate => 2-(alpha-Hydroxyethyl)thiamine diphosphate. Pyruvate + Thiamin diphosphate <=> 2-(alpha-Hydroxyethyl)thiamine diphosphate + CO2 (R00014, EC 1.2.4.1). Catalysed by pyruvate dehydrogenase E1 component subunit alpha: STH411; pyruvate dehydrogenase E1 component subunit beta: STH412.
Step 2: 2-(alpha-Hydroxyethyl)thiamine diphosphate + Enzyme N6-(lipoyl)lysine <=> [Dihydrolipoyllysine-residue acetyltransferase] S-acetyldihydrolipoyllysine + Thiamin diphosphate (R03270, EC 1.2.4.1). Catalysed by pyruvate dehydrogenase E1 component subunit alpha: STH411; pyruvate dehydrogenase E1 component subunit beta: STH412.
Step 3: [Dihydrolipoyllysine-residue acetyltransferase] S-acetyldihydrolipoyllysine <=> Acetyl-CoA + Enzyme N6-(dihydrolipoyl)lysine. Acetyl-CoA + Enzyme N6-(dihydrolipoyl)lysine <=> CoA + [Dihydrolipoyllysine-residue acetyltransferase] S-acetyldihydrolipoyllysine (R02569, EC 2.3.1.12). Catalysed by pyruvate dehydrogenase E2 component (dihydrolipoyllysine-residue acetyltransferase): STH413.
  Alternative to steps 1-3: Pyruvate => Acetyl-CoA. Pyruvate + CoA + NAD+ <=> Acetyl-CoA + CO2 + NADH + H+ (R00209, EC 1.2.1.104). Catalysed by pyruvate dehydrogenase E1 component subunit alpha: STH411; pyruvate dehydrogenase E1 component subunit beta: STH412; dihydrolipoyl dehydrogenase: STH2163, STH414; pyruvate dehydrogenase E2 component (dihydrolipoyllysine-residue acetyltransferase): STH413. Alternatively: 2 Reduced ferredoxin + Acetyl-CoA + CO2 + 2 H+ <=> 2 Oxidized ferredoxin + Pyruvate + CoA (R01196, EC 1.2.7.1, 1.2.7.11). Catalysed by pyruvate ferredoxin oxidoreductase alpha subunit: STH3262; pyruvate ferredoxin oxidoreductase gamma subunit: STH3264; 2-oxoglutarate/2-oxoacid ferredoxin oxidoreductase subunit alpha: STH1317, STH222; 2-oxoglutarate/2-oxoacid ferredoxin oxidoreductase subunit beta: STH1316, STH223; pyruvate-ferredoxin/flavodoxin oxidoreductase: STH3167. Alternatively: Pyruvate + CoA + Oxidized flavodoxin <=> Acetyl-CoA + CO2 + Reduced flavodoxin (R10866, EC 1.2.8.1). Catalysed by pyruvate-ferredoxin/flavodoxin oxidoreductase: STH3167.
Step 4: Enzyme N6-(dihydrolipoyl)lysine <=> Enzyme N6-(lipoyl)lysine. Enzyme N6-(dihydrolipoyl)lysine + NAD+ <=> Enzyme N6-(lipoyl)lysine + NADH + H+ (R07618, EC 1.8.1.4). Catalysed by dihydrolipoyl dehydrogenase: STH2163, STH414.

## Reaction sequence 2
Step 1: Acetyl-CoA <=> Acetyl phosphate. Acetyl-CoA + Orthophosphate <=> CoA + Acetyl phosphate (R00230, EC 2.3.1.8). Catalysed by putative phosphotransacetylase: STH2526.
Step 2: Acetyl phosphate <=> Acetate. ATP + Acetate <=> ADP + Acetyl phosphate (R00315, EC 2.7.2.1). Catalysed by acetate kinase: STH2585.

## Further reactions
  Pyruvate <=> Phosphoenolpyruvate. ATP + Pyruvate + Orthophosphate <=> AMP + Phosphoenolpyruvate + Diphosphate (R00206, EC 2.7.9.1). Catalysed by pyruvate, orthophosphate dikinase: STH586.
  Oxaloacetate <=> (S)-Malate. (S)-Malate + NAD+ <=> Oxaloacetate + NADH + H+ (R00342, EC 1.1.1.37). Catalysed by malate dehydrogenase: STH2543.
  Phosphoenolpyruvate => Pyruvate. ATP + Pyruvate <=> ADP + Phosphoenolpyruvate (R00200, EC 2.7.1.40). Catalysed by pyruvate kinase: STH838.
  Acetyl-CoA + Formate <=> Pyruvate. Acetyl-CoA + Formate <=> CoA + Pyruvate (R00212, EC 2.3.1.54). Catalysed by formate C-acetyltransferase: STH115.
  Acetate <=> Acetyl adenylate. ATP + Acetate <=> Diphosphate + Acetyl adenylate (R00316, EC 6.2.1.1). Catalysed by acetyl-CoA synthetase: STH1025, STH2321, STH881.
  Acetyl adenylate <=> Acetyl-CoA. Acetyl adenylate + CoA <=> AMP + Acetyl-CoA (R00236, EC 6.2.1.1). Catalysed by acetyl-CoA synthetase: STH1025, STH2321, STH881.
  Acetyl-CoA => Acetoacetyl-CoA. 2 Acetyl-CoA <=> CoA + Acetoacetyl-CoA (R00238, EC 2.3.1.9). Catalysed by acetyl-CoA C-acetyltransferase: STH2913, STH804.
  Acetyl-CoA => (S)-Malate. (S)-Malate + CoA <=> Acetyl-CoA + H2O + Glyoxylate (R00472, EC 2.3.3.9). Catalysed by malate synthase: STH589.
  (S)-Malate <=> Pyruvate. (S)-Malate + NAD+ <=> Pyruvate + CO2 + NADH + H+ (R00214, EC 1.1.1.38). Catalysed by malate dehydrogenase (oxaloacetate-decarboxylating): STH1319, STH2534.
  Pyruvate => Oxaloacetate. ATP + Pyruvate + HCO3- <=> ADP + Orthophosphate + Oxaloacetate (R00344, EC 6.4.1.1). Catalysed by pyruvate carboxylase: STH2182.
  Acetyl-CoA => Malonyl-CoA. ATP + Acetyl-CoA + HCO3- <=> ADP + Orthophosphate + Malonyl-CoA (R00742, EC 6.4.1.2). Catalysed by acetyl-CoA carboxylase, biotin carboxylase subunit: STH1191; acetyl-CoA carboxylase biotin carboxyl carrier protein: STH1190, STH1572.
  Acetyl-CoA => alpha-Isopropylmalate. alpha-Isopropylmalate + CoA <=> Acetyl-CoA + 3-Methyl-2-oxobutanoic acid + H2O (R01213, EC 2.3.3.13). Catalysed by 2-isopropylmalate synthase: STH1988, STH2687.
  Phosphoenolpyruvate => Pyruvate. Nucleoside triphosphate + Pyruvate <=> NDP + Phosphoenolpyruvate (R02320, EC 2.7.1.40). Catalysed by pyruvate kinase: STH838.
  (S)-Malate <=> Fumarate. (S)-Malate <=> Fumarate + H2O (R01082, EC 4.2.1.2). Catalysed by fumarate hydratase subunit alpha: STH2536, STH2641; fumarate hydratase subunit beta: STH2535, STH2642.
  (S)-Lactate <=> (R)-Lactate (R01450, EC 5.1.2.1). Catalysed by lactate racemase: STH1673.
  Ethanol <=> Acetaldehyde. Ethanol + NAD+ <=> Acetaldehyde + NADH + H+ (R00754, EC 1.1.1.1). Catalysed by alcohol dehydrogenase: STH2049.
  (R)-S-Lactoylglutathione => (R)-Lactate. (R)-S-Lactoylglutathione + H2O <=> Glutathione + (R)-Lactate (R01736, EC 3.1.2.6). Catalysed by hydroxyacylglutathione hydrolase: STH2428.

## Compounds on the reference map, across all species
Pyruvate; Acetyl-CoA; Acetate; Oxaloacetate; Succinate; Formate; Thiamin diphosphate; Phosphoenolpyruvate; Malonyl-CoA; Acetaldehyde; Fumarate; (S)-Malate; (S)-Lactate; Acetyl phosphate; (R)-Lactate; Acetoacetyl-CoA; (S)-Lactaldehyde; Ethanol; Methylglyoxal; (R)-Lactaldehyde; (R)-2-Hydroxybutane-1,2,4-tricarboxylate; (R)-2-Ethylmalate; alpha-Isopropylmalate; Acetylenedicarboxylate; (R)-S-Lactoylglutathione; 2-Hydroxyethylenedicarboxylate; 2-(alpha-Hydroxyethyl)thiamine diphosphate; Acetyl adenylate; 2-Propylmalate; Enzyme N6-(lipoyl)lysine; Enzyme N6-(dihydrolipoyl)lysine; [Dihydrolipoyllysine-residue acetyltransferase] S-acetyldihydrolipoyllysine

The pathway described above: Pyruvate metabolism - Symbiobacterium thermophilum
KEGG pathway sth00620
Class: Metabolism > Carbohydrate metabolism

## Modules complete in this genome
  Phosphate acetyltransferase-acetate kinase pathway, acetyl-CoA => acetate (M00579)
  Pyruvate oxidation, pyruvate => acetyl-CoA (M00307)

## Related pathways
  Glycolysis / Gluconeogenesis; Citrate cycle (TCA cycle); Fatty acid biosynthesis; Alanine, aspartate and glutamate metabolism; Glycine, serine and threonine metabolism; Valine, leucine and isoleucine biosynthesis; Lysine biosynthesis; Glyoxylate and dicarboxylate metabolism; Propanoate metabolism; Butanoate metabolism; Nicotinate and nicotinamide metabolism
